Prephenate biosynthesis in Ignatzschineria ureiclastica

Class: Metabolic intermediate biosynthesis. Proteins placed by automatic annotation (unreviewed entries).

Sub-pathway: prephenate from chorismate
Step 1 of 1: chorismate mutase (EC 5.4.99.5); prephenate dehydratase (EC 4.2.1.51). Genes: DC083_09695 (A0A2U2ACB4)
  chorismate = prephenate [RHEA:13897]
  prephenate + H(+) = 3-phenylpyruvate + CO2 + H2O [RHEA:21648]
